1,4-dihydroxy-2-naphthoate biosynthesis in Nocardiopsis aegyptia

Class: Quinol/quinone metabolism. Proteins placed by automatic annotation (unreviewed entries).

Sub-pathway: 1,4-dihydroxy-2-naphthoate from chorismate
Step 2 of 7: 2-succinyl-5-enolpyruvyl-6-hydroxy-3-cyclohexene-1-carboxylic-acid synthase (EC 2.2.1.9). Genes: menD (HNR10_005749, A0A7Z0ET78)
  isochorismate + 2-oxoglutarate + H(+) = 5-enolpyruvoyl-6-hydroxy-2-succinyl-cyclohex-3-ene-1-carboxylate + CO2 [RHEA:25593]
Step 4 of 7: o-succinylbenzoate synthase (EC 4.2.1.113). Genes: menC (HNR10_005748, A0A7Z0ETB2)
  (1R,6R)-6-hydroxy-2-succinyl-cyclohexa-2,4-diene-1-carboxylate = 2-succinylbenzoate + H2O [RHEA:10196]
Step 6 of 7: 1,4-dihydroxy-2-naphthoyl-CoA synthase (EC 4.1.3.36). Genes: menB (HNR10_005747, A0A7Z0EU58)
  2-succinylbenzoyl-CoA + H(+) = 1,4-dihydroxy-2-naphthoyl-CoA + H2O [RHEA:26562]
